MapMan bin: Protein modification > phosphorylation > protein serine/threonine phosphatase superfamily > PPM/PP2C Mn/Mg-dependent phosphatase families > clade B phosphatase
Species: Calamus simplicifolius
Database: MapMan bin assignment (PLAZA 5.0)
Identifier: 18.4.25.2.2
Parent bin: Protein modification > phosphorylation > protein serine/threonine phosphatase superfamily > PPM/PP2C Mn/Mg-dependent phosphatase families

Genes assigned to this bin (5):
CALSI_Maker00001651, CALSI_Maker00003238, CALSI_Maker00014097, CALSI_Maker00020205, CALSI_Maker00021822
